A KEGG organism pathway
Organism: Calonectris borealis (Cory's shearwater) (Eukaryotes > Animals > Birds > other Neoaves)
Genes are placed on KEGG's reference pathway by orthology. The organism may not use every step.

Interactions and regulation (reference wiring, genes placed by orthology)
NECTIN1/NECTIN3/NECTIN4 binds NECTIN1/NECTIN3/NECTIN4.
NECTIN1/NECTIN3/NECTIN4 activates PARD3.
NECTIN1/NECTIN3/NECTIN4 acts indirectly on SRC.
SRC activates FARP2 by phosphorylation.
SRC acts indirectly on RAC1/RAC2/RAC3.
FARP2 activates CDC42.
CDC42 activates WASL and IQGAP1.
CDC42 acts indirectly on RAC1/RAC2/RAC3.
WASL activates ACTB/ACTG1/142086875 [ACTB_G1].
ACTB/ACTG1/142086875 [ACTB_G1] binds ACTN4/ACTN1, VCL, TJP1 and CTNNA2/CTNNA3/CTNNA1.
ACTN4/ACTN1 binds LMO7 and SSX2IP.
LMO7 binds AFDN.
AFDN binds NECTIN1/NECTIN3/NECTIN4.
AFDN activates ACTB/ACTG1/142086875 [ACTB_G1].
SSX2IP binds AFDN.
CTNNA2/CTNNA3/CTNNA1 binds ACTN4/ACTN1, VCL and CTNNB1.
VCL binds SORBS1.
SORBS1 binds AFDN.
IQGAP1 activates ACTB/ACTG1/142086875 [ACTB_G1].
RAC1/RAC2/RAC3 activates IQGAP1 and the complex of WASF2 group (WASF2, WASF1, WASF3, 142087522 [WASF3]) + BAIAP2.
The complex of WASF2 group + BAIAP2 activates ACTB/ACTG1/142086875 [ACTB_G1].
CTNND1 activates RAC1 group (RAC1, CDC42, RAC2, RAC3).
RAC1 group inhibits IQGAP1.
ACP1 activates CTNNB1 by dephosphorylation.
PTPRM activates CTNNB1 and CTNND1 by dephosphorylation.
142087418 [CDH1] binds 142087418 [CDH1] and CTNNB1.
CSNK2A2/CSNK2A1/142078462 [CSNK2A] activates CTNNB1 by phosphorylation.
RHOA activates ACTB/ACTG1/142086875 [ACTB_G1].
PTPRB activates CTNNB1 by dephosphorylation.
PTPRF activates CTNNB1 by dephosphorylation.
PTPN1 activates CTNNB1 by dephosphorylation.
PTPN6 activates CTNND1 by dephosphorylation.
PTPRJ activates CTNND1 by dephosphorylation.
CTNND1 inhibits RHOA.
TCF7 group (TCF7, TCF7L1, TCF7L2, LEF1) binds CTNNB1.
IGF1R inhibits CTNNB1 by phosphorylation.
CTNNB1 activates CTNNB1.
142087418 [CDH1] dissociates from 142087418 [CDH1] and CTNNB1.
IQGAP1 inhibits CTNNB1.
SRC inhibits CTNNB1 by phosphorylation.
YES1 inhibits CTNND1 by phosphorylation.
YES1 activates FYN/FGR and FER/142074827 [FER] by phosphorylation.
FER/142074827 [FER] inhibits CTNNB1 and CTNND1 by phosphorylation.
FYN/FGR inhibits CTNNB1 and CTNND1 by phosphorylation.
CTNNA2/CTNNA3/CTNNA1 dissociates from CTNNB1 and ACTB/ACTG1/142086875 [ACTB_G1].
CTNNA2/CTNNA3/CTNNA1 binds TJP1 and AFDN.
ACTB/ACTG1/142086875 [ACTB_G1] binds AFDN.
CDH5 binds CDH5.
CDH5 binds CTNNB1.
CTNNB1 binds CCM2.
CCM2 binds PDCD10 and SMURF1/SMURF2.
SMURF1/SMURF2 inhibits RHOA by ubiquitination.
RHOA activates ROCK1/ROCK2.
ROCK1/ROCK2 activates MYL2 group (MYL2, MYL7, MYL9, MYL10, 142078849 [MYL12], 142078851 [MYL12]) by phosphorylation.
MET inhibits CTNND1 and CTNNB1 by phosphorylation.
EGFR/ERBB2 inhibits CTNND1 and CTNNB1 by phosphorylation.
EGFR/ERBB2 acts indirectly on MAPK1.
MAPK1 acts indirectly on SNAI2.
FGFR1 acts indirectly on SNAI1.
TGFBR2/TGFBR1/142083840 [TGFBR2] acts indirectly on SNAI1 and the complex of SMAD4/142075132 [SMAD4]/142094168 [SMAD4] + SMAD3.
HEG1 binds KRIT1.
KRIT1 binds CCM2 and RAP1A/RAP1B.
RAP1A/RAP1B binds the complex of 142074277 [RASIP1]/142076681 [RASIP1] + RADIL.
ARHGAP29 binds 142074277 [RASIP1]/142076681 [RASIP1].
ARHGAP29 inhibits RHOA.
142074277 [RASIP1]/142076681 [RASIP1] binds the complex of 142074277 [RASIP1]/142076681 [RASIP1] + RADIL.
MAP3K7 activates NLK by phosphorylation.

Genes
ACTN4 (142074044): alpha-actinin-4 isoform X1 [K05699]
142074277: Ras-interacting protein 1 [K26417]
142074827: tyrosine-protein kinase Fer-like isoform X1 [K08889; EC 2.7.10.2]
142075132: mothers against decapentaplegic homolog 4 [K04501]
FER (142075626): tyrosine-protein kinase Fer isoform X1 [K08889; EC 2.7.10.2]
SMAD4 (142075874): mothers against decapentaplegic homolog 4 isoform X1 [K04501]
LMO7 (142076630): LIM domain only protein 7 [K06084]
142076681: Ras-interacting protein 1 [K26417]
WASF3 (142077776): actin-binding protein WASF3 isoform X1 [K06083]
SNAI2 (142078196): zinc finger protein SNAI2 [K05706]
142078462: casein kinase II subunit alpha-like isoform X1 [K03097; EC 2.7.11.1]
ROCK1 (142078837): rho-associated protein kinase 1 isoform X1 [K04514; EC 2.7.11.39]
YES1 (142078842): tyrosine-protein kinase Yes [K05705; EC 2.7.10.2]
142078849: myosin regulatory light chain 12 [K12757]
142078851: myosin regulatory light chain 12 [K12757]
PTPRM (142078858): receptor-type tyrosine-protein phosphatase mu [K05693; EC 3.1.3.48]
TGFBR1 (142079167): TGF-beta receptor type-1 [K04674; EC 2.7.11.30]
EGFR (142079187): epidermal growth factor receptor isoform X1 [K04361; EC 2.7.10.1]
CTNNB1 (142079271): catenin beta-1 isoform X1 [K02105]
TGFBR2 (142079340): TGF-beta receptor type-2 [K04388; EC 2.7.11.30]
KRIT1 (142079494): krev interaction trapped protein 1 isoform X1 [K17705]
PARD3 (142079595): partitioning defective 3 homolog isoform X1 [K04237]
CCM2 (142079703): cerebral cavernous malformations 2 protein isoform X1 [K26416]
ROCK2 (142080132): rho-associated protein kinase 2 isoform X1 [K17388; EC 2.7.11.39]
ACP1 (142080175): low molecular weight phosphotyrosine protein phosphatase isoform X1 [K14394; EC 3.1.3.2, 3.1.3.48]
MAP3K7 (142080313): mitogen-activated protein kinase kinase kinase 7 isoform X1 [K04427; EC 2.7.11.25]
FYN (142080388): tyrosine-protein kinase Fyn isoform X1 [K05703; EC 2.7.10.2]
AFDN (142080604): afadin isoform X1 [K05702]
WASL (142080774): actin nucleation-promoting factor WASL [K23612]
MET (142080974): hepatocyte growth factor receptor [K05099; EC 2.7.10.1]
WASF1 (142081358): actin-binding protein WASF1 [K05753]
CTNNA2 (142081631): catenin alpha-2 isoform X1 [K05691]
RAP1B (142081966): ras-related protein Rap-1b [K07836]
LEF1 (142082084): lymphoid enhancer-binding factor 1 isoform X1 [K04492]
PTPRB (142082121): receptor-type tyrosine-protein phosphatase beta [K05694; EC 3.1.3.48]
ACTN1 (142082988): alpha-actinin-1 isoform X1 [K05699]
142083840: TGF-beta receptor type-2-like [K04388; EC 2.7.11.30]
HEG1 (142083841): protein HEG homolog 1 [K24472]
EP300 (142084033): histone acetyltransferase p300 [K04498; EC 2.3.1.48]
CTNNA3 (142084109): catenin alpha-3 [K05691]
SORBS1 (142084198): sorbin and SH3 domain-containing protein 1 isoform X1 [K06086]
TCF7L2 (142084403): transcription factor 7-like 2 isoform X1 [K04491]
VCL (142084516): vinculin isoform X1 [K05700]
RAC2 (142084811): ras-related C3 botulinum toxin substrate 2 [K07860]
PTPRF (142084871): receptor-type tyrosine-protein phosphatase F isoform X1 [K05695; EC 3.1.3.48]
SSX2IP (142084913): afadin- and alpha-actinin-binding protein isoform X1 [K06085]
ARHGAP29 (142084972): rho GTPase-activating protein 29 isoform X1 [K20644]
PDCD10 (142085464): programmed cell death protein 10 [K18269]
FARP2 (142085656): FERM, ARHGEF and pleckstrin domain-containing protein 2 [K06082]
RHOA (142086283): transforming protein RhoA isoform X1 [K04513]
IQGAP1 (142086513): ras GTPase-activating-like protein IQGAP1 [K16848]
SMAD3 (142086574): mothers against decapentaplegic homolog 3 [K23605]
IGF1R (142086624): insulin-like growth factor 1 receptor isoform X1 [K05087; EC 2.7.10.1]
TJP1 (142086781): tight junction protein 1 [K05701]
142086875: actin beta/gamma 1 [K05692]
CSNK2A2 (142087049): casein kinase II subunit alpha' [K03097; EC 2.7.11.1]
CDH5 (142087319): cadherin-5 [K06533]
142087418: cadherin-1-like [K05689]
142087522: WAS protein family, member 3 [K06083]
PTPRJ (142088090): receptor-type tyrosine-protein phosphatase eta isoform X1 [K05698; EC 3.1.3.48]
CTNND1 (142088419): catenin delta-1 isoform X1 [K05690]
CTNNA1 (142088599): catenin alpha-1 isoform X1 [K05691]
TCF7 (142088819): transcription factor 7 isoform X1 [K02620]
PTPN6 (142088843): tyrosine-protein phosphatase non-receptor type 6 [K05697; EC 3.1.3.48]
RAC1 (142089123): ras-related C3 botulinum toxin substrate 1 isoform X1 [K04392]
RADIL (142089187): ras-associating and dilute domain-containing protein [K26418]
ACTB (142089195): actin, cytoplasmic 1 [K05692]
SMURF1 (142089199): E3 ubiquitin-protein ligase SMURF1 isoform X1 [K04678; EC 2.3.2.26]
CREBBP (142089414): CREB-binding protein isoform X1 [K04498; EC 2.3.1.48]
SNAI1 (142089502): zinc finger protein SNAI1 [K05707]
MYL9 (142089582): myosin regulatory light polypeptide 9 [K12755]
SRC (142089648): proto-oncogene tyrosine-protein kinase Src isoform X1 [K05704; EC 2.7.10.2]
PTPN1 (142089707): tyrosine-protein phosphatase non-receptor type 1 isoform X1 [K05696; EC 3.1.3.48]
CSNK2A1 (142089841): casein kinase II subunit alpha isoform X1 [K03097; EC 2.7.11.1]
MYL2 (142089963): myosin regulatory light chain 2, ventricular/cardiac muscle isoform [K10351]
MAPK1 (142090310): mitogen-activated protein kinase 1 [K04371; EC 2.7.11.24]
NLK (142090424): serine/threonine-protein kinase NLK isoform X1 [K04468; EC 2.7.11.24]
NECTIN3 (142090683): nectin-3 isoform X1 [K06592]
MYL10 (142090755): myosin regulatory light chain 10 [K12756]
RAC3 (142090832): ras-related C3 botulinum toxin substrate 3 [K07861]
BAIAP2 (142090881): BAR/IMD domain-containing adapter protein 2 isoform X1 [K05627]
ACTG1 (142090889): actin, cytoplasmic 2 [K05692]
SMURF2 (142090935): E3 ubiquitin-protein ligase SMURF2 isoform X1 [K04678; EC 2.3.2.26]
ERBB2 (142091951): receptor tyrosine-protein kinase erbB-2 [K05083; EC 2.7.10.1]
CDC42 (142092237): cell division control protein 42 homolog isoform X1 [K04393]
NECTIN1 (142092524): nectin-1 [K06081]
WASF2 (142092909): actin-binding protein WASF2 [K05748]
FGR (142092912): tyrosine-protein kinase Fgr isoform X1 [K05703; EC 2.7.10.2]
RAP1A (142093242): ras-related protein Rap-1A isoform X1 [K04353]
TCF7L1 (142093492): transcription factor 7-like 1 [K04490]
FGFR1 (142093611): fibroblast growth factor receptor 1 isoform X1 [K04362; EC 2.7.10.1]
MYL7 (142093634): myosin regulatory light chain 2, atrial isoform [K12754]
INSR (142093720): insulin receptor isoform X1 [K04527; EC 2.7.10.1]
NECTIN4 (142094122): nectin-4 [K06593]
142094168: mothers against decapentaplegic homolog 4 [K04501]

The pathway described above: Adherens junction - Calonectris borealis (Cory's shearwater)
KEGG pathway cbor04520
Class: Cellular Processes > Cellular community - eukaryotes

Cell-cell adherens junctions (AJs), the most common type of intercellular adhesions, are important for maintaining tissue architecture and cell polarity and can limit cell movement and proliferation. At AJs, E-cadherin serves as an essential cell adhesion molecules (CAMs). The cytoplasmic tail binds beta-catenin, which in turn binds alpha-catenin. Alpha-catenin is associated with F-actin bundles directly and indirectly. The integrity of the cadherin-catenin complex is negatively regulated by phosphorylation of beta-catenin by receptor tyrosine kinases (RTKs) and cytoplasmic tyrosine kinases (Fer, Fyn, Yes, and Src), which leads to dissociation of the cadherin-catenin complex. Integrity of this complex is positively regulated by beta -catenin phosphorylation by casein kinase II, and dephosphorylation by protein tyrosine phosphatases. Changes in the phosphorylation state of beta-catenin affect cell-cell adhesion, cell migration and the level of signaling beta-catenin. Wnt signaling acts as a positive regulator of beta-catenin by inhibiting beta-catenin degradation, which stabilizes beta-catenin, and causes its accumulation. Cadherin may acts as a negative regulator of signaling beta-catenin as it binds beta-catenin at the cell surface and thereby sequesters it from the nucleus. Nectins also function as CAMs at AJs, but are more highly concentrated at AJs than E-cadherin. Nectins transduce signals through Cdc42 and Rac, which reorganize the actin cytoskeleton, regulate the formation of AJs, and strengthen cell-cell adhesion.

Related pathways
MAPK signaling pathway; Cytokine-cytokine receptor interaction; Wnt signaling pathway; TGF-beta signaling pathway; Tight junction; Regulation of actin cytoskeleton
